EMBL GEMs Mesorhizobium alhagi CCNWXJ12 2: Lysine biosynthesis
Organism: Mesorhizobium alhagi CCNWXJ12 2
3 reactions and 2 genes.
The model file names no subsystems; reactions are grouped by the subsystem or pathway that their identifiers have in BiGG, VMH, KEGG or MetaCyc, so a group may be only a fragment of its pathway.

reaction | equation | compartment | EC | gene rule | PMID
L-2,3,4,5-tetrahydrodipicolinate N2-acetyltransferase | Acetyl-CoA + H2O + 2,3,4,5-Tetrahydrodipicolinate => CoA + N-Acetyl-L-2-amino-6-oxopimelate | cytosol | 2.3.1.89 | WP_008833941.1 | -
E N-acetyl-L,L-diaminopimelate aminotransferase | L-Glutamate + N-Acetyl-L-2-amino-6-oxopimelate <=> 2-Oxoglutarate + N6-Acetyl-LL-2,6-diaminoheptanedioate | cytosol | 2.6.1.- | WP_040585685.1 | -
N-acetyl-L,L-diaminopimelate deacetylase | H2O + N6-Acetyl-LL-2,6-diaminoheptanedioate <=> LL-2,6-Diaminoheptanedioate + Acetate | cytosol | 3.5.1.47 | - | -

Genes: WP_040585685.1, WP_008833941.1